Galactose metabolism in Sphaerochaeta pleomorpha str. Grapes

Class: Carbohydrate metabolism. Proteins placed by automatic annotation (unreviewed entries).

Member: UDP-glucose--hexose-1-phosphate uridylyltransferase (EC 2.7.7.12). Genes: SpiGrapes_0041 (G8QT00)
  alpha-D-galactose 1-phosphate + UDP-alpha-D-glucose = alpha-D-glucose 1-phosphate + UDP-alpha-D-galactose [RHEA:13989]
Member: UDP-glucose 4-epimerase (EC 5.1.3.2). Genes: SpiGrapes_3036 (G8QYD7)
  UDP-alpha-D-glucose = UDP-alpha-D-galactose [RHEA:22168]
